# cimetidine pharmacokinetics pathway

Organism: Ictidomys tridecemlineatus
Source: Rat Genome Database Pathway Ontology annotations
Evidence codes: ISO sequence orthology

The pathway of processing - absorption, distribution, metabolism or elimination - of cimetidine. Genetic variations can cause differences in the response of the organism to the drug.

Genes annotated directly (1):
- Hrh2 (histamine receptor H2): ISO from SMPDB

Identifier: PW:0002111
Parent terms: is a cimetidine drug pathway
